FAD biosynthesis in Prevotella multiformis DSM 16608

Class: Cofactor biosynthesis. Proteins placed by automatic annotation (unreviewed entries).

Sub-pathway: FAD from FMN
Step 1 of 1: FAD synthase (EC 2.7.7.2); riboflavin kinase (EC 2.7.1.26). Genes: ribF (HMPREF9141_1890, F0F8H3)
  FMN + ATP + H(+) = FAD + diphosphate [RHEA:17237]
  riboflavin + ATP = FMN + ADP + H(+) [RHEA:14357]
